Recruitment of NuMA to mitotic centrosomes

Organism: Sus scrofa
Source: Reactome R-SSC-380320; GO: regulation of mitotic spindle organization (GO:0060236)

Inferred computationally, by protein orthology, from the curated human pathway; names of forms and residue numbers follow that pathway's proteins.

Parent pathway: Mitotic Prometaphase

Evidence (PubMed): 8896597, 7962183, 15561764, 8898198, 7593190, 11229403, 11163243, 10811826, 9394013

Steps in order:

Reaction 1: Translocation of NuMA to the centrosomes
Reaction: Mature centrosomes enriched in gamma-TURC complexes + p-T2055-NUMA1 homodimer -> Mature centrosome enriched in gamma-TURC:p-T2055-NUMA1 homodimer
Location: cytosol
Where:
  Mature centrosomes enriched in gamma-TURC complexes = complex of gamma-tubulin complex, centrosome
  gamma-tubulin complex = complex of TUBGCP6, 2 LOC100153925, TUBGCP5, NEDD1, MZT1, NME7, 6 gamma-TuSC, Ghost homologue of TUBGCP4
  gamma-TuSC = complex of TUBG2, TUBGCP2, TUBGCP3, Ghost homologue of TUBG1
  centrosome = complex of SFI1, MAPRE1, TUBA1A, TUBB4B, Ghost homologue of TUBG1, YWHAE, CNTRL, HAUS complex, OFD1, CETN2, DCTN2, PLK1, CEP70, CEP290, Ghost homologue of PCNT, ODF2, CLASP1, CEP76, CEP63, Ghost homologue of DYNC1H1, ACTR1A, CEP152, TUBA4A, NDE1, CEP78, PRKAR2B, CEP57, PAFAH1B1, CEP72, CEP41, CSNK1D, NINL, Ghost homologue of TUBB4A, DCTN3, HSP90AA1, Ghost homologue of NEK2, CCP110, PCM1, CSNK1E, CDK1, CEP43, CKAP5, CENPJ (CPAP), CEP164, CEP250, PLK4, CEP192, YWHAG, SSNA1, DYNC1I2, CEP135, NEDD1, AKAP9, A0A8W4FDA3, ALMS1, SDCCAG8, TUBB, DCTN1-2, PPP2R1A, DYNLL1, PRKACA, CEP131
  HAUS complex = complex of HAUS7, HAUS2, Ghost homologue of HAUS3, HAUS1, HAUS8, HAUS5, HAUS4, HAUS6
  p-T2055-NUMA1 homodimer = complex of 2 p-NUMA1
  p-NUMA1: with O-phospho-L-threonine at 2055
  Mature centrosome enriched in gamma-TURC:p-T2055-NUMA1 homodimer = complex of Mature centrosomes enriched in gamma-TURC complexes, p-T2055-NUMA1 homodimer
Evidence (PubMed): 23921553, 7769006, 8838651
Follows, from another pathway: CCNB1:p-T160-CDK1 phosphorylates NUMA1 (in Mitotic Prophase)
Next: step 2

Reaction 2: Association of NuMA with microtubules
Reaction: Microtubule + Mature centrosome enriched in gamma-TURC:p-T2055-NUMA1 homodimer -> p-T2055-NUMA1 homodimer:Mature centrosome:nucleated microtubules
Location: cytosol
Where:
  Microtubule = complex of 13 Microtubule protofilament
  p-T2055-NUMA1 homodimer:Mature centrosome:nucleated microtubules = complex of Mature centrosome:nucleated microtubules, p-T2055-NUMA1 homodimer
  Mature centrosome:nucleated microtubules = complex of Microtubule, Mature centrosomes enriched in gamma-TURC complexes
Evidence (PubMed): 8907707, 11956313, 10075938, 9743603

Members (72): A0A480VJI0, A0A8W4FDA3, ACTR1A, AKAP9, ALMS1, CCP110, CDK1, CEP131, CEP135, CEP152, CEP164, CEP192, CEP250, CEP290, CEP41, CEP43, CEP57, CEP63, CEP70, CEP72, CEP76, CEP78, CETN2, CKAP5, CLASP1, CNTRL, CPAP, CSNK1D, CSNK1E, DCTN1, DCTN2, DCTN3, DYNC1I2, DYNLL1, HAUS1, HAUS2, HAUS4, HAUS5, HAUS6, HAUS7, HAUS8, HSP90AA1, LOC100153925, MAPRE1, MZT1, NDE1, NEDD1, NINL, NME7, NUMA1, ODF2, OFD1, PAFAH1B1, PCM1, PLK1, PLK4, PPP2R1A, PRKACA, PRKAR2B, SDCCAG8, SFI1, SSNA1, TUBA1A, TUBA4A, TUBB, TUBB4B, TUBG2, TUBGCP3, TUBGCP5, TUBGCP6, YWHAE, YWHAG